# Photosynthesis > photophosphorylation > photosystem I

Organism: Cyanidioschyzon merolae
Source: MapMan bin assignment (Mercator4 X4, Ensembl Plants 39)

Photosynthesis > photophosphorylation > photosystem I > PS-I complex (11):
- psaE (photosystem I iron-sulfur center (subunit VII))
- psaI (photosystem I reaction center subunit IV)
- psaL (photosystem I reaction center subunit XI)
- psaD (photosystem I p700 chlorophyll A apoprotein A2)
- psaJ (photosystem I reaction center subunit III)
- psaB (PSI P700 apoprotein A2)
- psaC (photosystem I iron-sulfur center)
- psaF (photosystem I reaction center subunit II)
- psaA (PSI P700 apoprotein A1)
- psaM (photosystem I reaction center subunit M)
- CYME_CMP086C (hypothetical protein, conserved)

Photosynthesis > photophosphorylation > photosystem I > assembly and maintenance (4):
- CYME_CMO186C (hypothetical protein)
- ycf3 (photosystem I assembly protein Ycf3)
- CYME_CMT244C (vesicle-inducing protein in plastids 1VIPP1)
- CYME_CMR311C (probable multidrug resistance protein)

Identifier: 1.1.4
Parent bin: Photosynthesis > photophosphorylation
Child terms with annotated genes: Photosynthesis > photophosphorylation > photosystem I > PS-I complex (11); Photosynthesis > photophosphorylation > photosystem I > assembly and maintenance (4)
